formaldehyde oxidation II (glutathione-dependent)

Organism: Oryza punctata
Source: OpunctataCyc enzyme list, placed on PMN pathways by enzyme name (computationally predicted pathway/genome database)

Identifier: PWY-1801
Synonyms: formaldehyde oxidation II (GSH-dependent)
Pathway class: Formaldehyde Oxidation
Evidence in the reference record: experimental

Summary (from the reference record of this pathway):
This pathway is required for the detoxification of formaldehyde and occurs in both bacteria and eukaryotes. Two enzymes involved in this pathway have been characterized in Arabidopsis thaliana: S-formylglutathione hydrolase [PMID 11888210] and glutathione-dependent formaldehyde dehydrogenase [PMID 8944774, 17087482].

Steps:
1. formaldehyde + glutathione => S-(hydroxymethyl)glutathione (EC 4.4.1.22; RXN-2961; spontaneous)
2. S-(hydroxymethyl)glutathione + NAD(P)+ => S-formylglutathione + NAD(P)H + H+ (EC 1.1.1.284; RXN-2962)
   enzyme: S-(hydroxymethyl)glutathione dehydrogenase, encoded by OPUNC02G34320
3. S-formylglutathione + H2O => H+ + formate + glutathione (EC 3.1.2.12; S-FORMYLGLUTATHIONE-HYDROLASE-RXN)
   enzyme: S-formylglutathione hydrolase, encoded by OPUNC01G42450

Genes (2): OPUNC02G34320, OPUNC01G42450
